Pathway: Ubiquinone and other terpenoid-quinone biosynthesis - Octopus sinensis (East Asian common octopus)
KEGG pathway osn00130
Organism: Octopus sinensis (East Asian common octopus) (Eukaryotes > Animals > other Protostomes > Mollusks)
Genes are placed on KEGG's reference pathway by orthology. The organism may not use every step.
Class: Metabolism > Metabolism of cofactors and vitamins

Ubiquinone biosynthesis, eukaryotes, 4-hydroxybenzoate + polyprenyl-PP => ubiquinone (module M00128, complete in this genome)
(1) 4-Hydroxybenzoate + all-trans-Polyprenyl diphosphate => 4-Hydroxy-3-polyprenylbenzoate. all-trans-Polyprenyl diphosphate + 4-Hydroxybenzoate <=> 4-Hydroxy-3-polyprenylbenzoate + Diphosphate (R05000, EC 2.5.1.39). Catalysed by 4-hydroxybenzoate polyprenyltransferase: 115209718.
(2) 4-Hydroxy-3-polyprenylbenzoate => 3,4-Dihydroxy-5-polyprenylbenzoate. 4-Hydroxy-3-polyprenylbenzoate + 2 Reduced [2Fe-2S] ferredoxin + Oxygen + 2 H+ <=> 3,4-Dihydroxy-5-polyprenylbenzoate + 2 Oxidized [2Fe-2S] ferredoxin + H2O (R08770, EC 1.14.15.45). Catalysed by 4-hydroxy-3-polyprenylbenzoate 5-hydroxylase / 2-methoxy-6-polyprenylphenol 4-hydroxylase: 115217341.
(3) 3,4-Dihydroxy-5-polyprenylbenzoate => 3-Methoxy-4-hydroxy-5-polyprenylbenzoate. 3,4-Dihydroxy-5-polyprenylbenzoate + S-Adenosyl-L-methionine <=> 3-Methoxy-4-hydroxy-5-polyprenylbenzoate + S-Adenosyl-L-homocysteine (R08771, EC 2.1.1.114). Catalysed by polyprenyldihydroxybenzoate methyltransferase / 3-demethylubiquinol 3-O-methyltransferase: 115227775.
(4) 3-Methoxy-4-hydroxy-5-polyprenylbenzoate => 2-Polyprenyl-6-methoxyphenol. 3-Methoxy-4-hydroxy-5-polyprenylbenzoate <=> 2-Polyprenyl-6-methoxyphenol + CO2 (R08772, EC 4.1.1.130). Catalysed by 4-hydroxy-3-methoxy-5-polyprenylbenzoate decarboxylase: 115225858.
(5) 2-Polyprenyl-6-methoxyphenol => 2-Methoxy-6-all-trans-polyprenyl-1,4-benzoquinol. 2-Polyprenyl-6-methoxyphenol + 2 Reduced [2Fe-2S] ferredoxin + Oxygen + 2 H+ <=> 2-Methoxy-6-all-trans-polyprenyl-1,4-benzoquinol + 2 Oxidized [2Fe-2S] ferredoxin + H2O (R13426, EC 1.14.15.46). Catalysed by 4-hydroxy-3-polyprenylbenzoate 5-hydroxylase / 2-methoxy-6-polyprenylphenol 4-hydroxylase: 115217341.
(6) 2-Methoxy-6-all-trans-polyprenyl-1,4-benzoquinol => 5-Methoxy-2-methyl-3-(all-trans-polyprenyl)benzene-1,4-diol. S-Adenosyl-L-methionine + 2-Methoxy-6-all-trans-polyprenyl-1,4-benzoquinol <=> S-Adenosyl-L-homocysteine + 5-Methoxy-2-methyl-3-(all-trans-polyprenyl)benzene-1,4-diol (R09737, EC 2.1.1.201). Catalysed by 2-methoxy-6-polyprenyl-1,4-benzoquinol methylase: 115224525.
(7) 5-Methoxy-2-methyl-3-(all-trans-polyprenyl)benzene-1,4-diol <=> 2-Polyprenyl-3-methyl-6-methoxy-1,4-benzoquinone. Reaction R13456. No gene is listed for this step.
(8) 2-Polyprenyl-3-methyl-6-methoxy-1,4-benzoquinone => 2-Polyprenyl-3-methyl-5-hydroxy-6-methoxy-1,4-benzoquinone. 2-Polyprenyl-3-methyl-6-methoxy-1,4-benzoquinone + NADH + Oxygen <=> 2-Polyprenyl-3-methyl-5-hydroxy-6-methoxy-1,4-benzoquinone + NAD+ + H2O (R13408, EC 1.14.13.253). Catalysed by 3-demethoxyubiquinone 3-hydroxylase (NADH): 115220907.
(9) 2-Polyprenyl-3-methyl-5-hydroxy-6-methoxy-1,4-benzoquinone <=> Ubiquinone. 2-Polyprenyl-3-methyl-5-hydroxy-6-methoxy-1,4-benzoquinone + S-Adenosyl-L-methionine <=> Ubiquinone + S-Adenosyl-L-homocysteine (R08781, EC 2.1.1.64). Catalysed by polyprenyldihydroxybenzoate methyltransferase / 3-demethylubiquinol 3-O-methyltransferase: 115227775.

Further reactions
5-Methoxy-2-methyl-3-(all-trans-polyprenyl)benzene-1,4-diol => 3-Demethylubiquinol. 5-Methoxy-2-methyl-3-(all-trans-polyprenyl)benzene-1,4-diol + Reduced acceptor + Oxygen <=> 3-Demethylubiquinol + Acceptor + H2O (R12067, EC 1.14.99.60). Catalysed by 3-demethoxyubiquinol 3-hydroxylase: 115220907.
Phylloquinol => Vitamin K1 epoxide. Gla protein + Vitamin K1 epoxide + H2O <=> Gla protein precursor + Phylloquinol + CO2 + Oxygen (R05144, EC 4.1.1.90). Catalysed by vitamin K-dependent gamma-carboxylase: 115214216.
Vitamin K1 epoxide => Phylloquinone. Phylloquinone + Oxidized dithiothreitol + H2O <=> Vitamin K1 epoxide + Dithiothreitol (R03511, EC 1.17.4.4). Catalysed by vitamin-K-epoxide reductase (warfarin-sensitive): 115222593, 115224536.
Phylloquinone => Phylloquinol. Phylloquinone + NADH + H+ <=> Phylloquinol + NAD+ (R03816, EC 1.6.5.2). Catalysed by NAD(P)H dehydrogenase (quinone): 115214341.
Links 2-Polyprenyl-3-methyl-6-methoxy-1,4-benzoquinone and 2-Polyprenyl-3-methyl-5-hydroxy-6-methoxy-1,4-benzoquinone. 2-Polyprenyl-3-methyl-6-methoxy-1,4-benzoquinone + Reduced acceptor + Oxygen <=> 2-Polyprenyl-3-methyl-5-hydroxy-6-methoxy-1,4-benzoquinone + Acceptor + H2O (R08775, EC 1.14.13.-). Catalysed by 3-demethoxyubiquinol 3-hydroxylase: 115220907.
Menaquinol => 2,3-Epoxymenaquinone. 2,3-Epoxymenaquinone + Gla protein + H2O <=> Menaquinol + Gla protein precursor + CO2 + Oxygen (R09991, EC 4.1.1.90). Catalysed by vitamin K-dependent gamma-carboxylase: 115214216.
2,3-Epoxymenaquinone => Menaquinone. 2,3-Epoxymenaquinone + Dithiothreitol <=> Menaquinone + Oxidized dithiothreitol + H2O (R09992, EC 1.17.4.4). Catalysed by vitamin-K-epoxide reductase (warfarin-sensitive): 115222593, 115224536.
Menaquinone => Menaquinol. Menaquinone + H+ + NADH <=> Menaquinol + NAD+ (R02964, EC 1.6.5.2). Catalysed by NAD(P)H dehydrogenase (quinone): 115214341.
L-Tyrosine => 3-(4-Hydroxyphenyl)pyruvate. L-Tyrosine + 2-Oxoglutarate <=> 3-(4-Hydroxyphenyl)pyruvate + L-Glutamate (R00734, EC 2.6.1.5). Catalysed by tyrosine aminotransferase: 115226194.
3-(4-Hydroxyphenyl)pyruvate => Homogentisate. 3-(4-Hydroxyphenyl)pyruvate + Oxygen <=> Homogentisate + CO2 (R02521, EC 1.13.11.27). Catalysed by 4-hydroxyphenylpyruvate dioxygenase: 115226087.
4-Coumarate => p-Coumaroyl-CoA. ATP + 4-Coumarate + CoA <=> AMP + Diphosphate + p-Coumaroyl-CoA (R01616, EC 6.2.1.12). Catalysed by 4-coumarate--CoA ligase: 115217415.
2-Hexaprenyl-3-methyl-5-hydroxy-6-methoxy-1,4-benzoquinone => Ubiquinone. 2-Hexaprenyl-3-methyl-5-hydroxy-6-methoxy-1,4-benzoquinone + S-Adenosyl-L-methionine <=> Ubiquinone-6 + S-Adenosyl-L-homocysteine (R02175, EC 2.1.1.64). Catalysed by polyprenyldihydroxybenzoate methyltransferase / 3-demethylubiquinol 3-O-methyltransferase: 115227775.
S-Adenosyl-L-methionine + 3-Demethylubiquinone-9 <=> S-Adenosyl-L-homocysteine + Ubiquinone-9 (R07235, EC 2.1.1.64). Catalysed by polyprenyldihydroxybenzoate methyltransferase / 3-demethylubiquinol 3-O-methyltransferase: 115227775.
2-Polyprenyl-6-methoxyphenol + Oxygen <=> 2-Polyprenyl-6-methoxy-1,4-benzoquinone + H2O (R08773, EC 1.14.13.-). Catalysed by 4-hydroxy-3-polyprenylbenzoate 5-hydroxylase / 2-methoxy-6-polyprenylphenol 4-hydroxylase: 115217341.
2-Polyprenyl-6-methoxy-1,4-benzoquinone + S-Adenosyl-L-methionine <=> 2-Polyprenyl-3-methyl-6-methoxy-1,4-benzoquinone + S-Adenosyl-L-homocysteine (R08774). Catalysed by 2-methoxy-6-polyprenyl-1,4-benzoquinol methylase: 115224525.

Modules complete in this genome
Ubiquinone biosynthesis, eukaryotes, 4-hydroxybenzoate + polyprenyl-PP => ubiquinone (M00128)
